A KEGG organism pathway
Organism: Defluviicoccus vanus (Prokaryotes > Bacteria > Alphaproteobacteria > Defluviicoccus)
The steps and any description are KEGG's general ones. This genome's genes are matched to them by orthology.

Genes
* nth (HQ394_14250): endonuclease III [K10773; EC 3.2.2.-, 4.2.99.18]
* mutY (HQ394_11280): A/G-specific adenine glycosylase [K03575; EC 3.2.2.31]
* mutM (HQ394_09900): bifunctional DNA-formamidopyrimidine glycosylase/DNA-(apurinic or apyrimidinic site) lyase [K10563; EC 3.2.2.23, 4.2.99.18]
* HQ394_16755: DNA-3-methyladenine glycosylase I [K01246; EC 3.2.2.20]
* HQ394_02535: uracil-DNA glycosylase [K21929; EC 3.2.2.27]
* xth (HQ394_06075): exodeoxyribonuclease III [K01142; EC 3.1.11.2]
* polA (HQ394_02150): DNA polymerase I [K02335; EC 2.7.7.7]
* recJ (HQ394_02890): single-stranded-DNA-specific exonuclease RecJ [K07462; EC 3.1.-.-]
* ligA (HQ394_11205): NAD-dependent DNA ligase LigA [K01972; EC 6.5.1.2]

This pathway is Base excision repair - Defluviicoccus vanus.
KEGG pathway dvn03410
Class: Genetic Information Processing > Replication and repair

Base excision repair (BER) is the predominant DNA damage repair pathway for the processing of small base lesions, derived from oxidation and alkylation damages. BER is normally defined as DNA repair initiated by lesion-specific DNA glycosylases and completed by either of the two sub-pathways: short-patch BER where only one nucleotide is replaced and long-patch BER where 2-13 nucleotides are replaced. Each sub-pathway of BER relies on the formation of protein complexes that assemble at the site of the DNA lesion and facilitate repair in a coordinated fashion. This process of complex formation appears to provide an increase in specificity and efficiency to the BER pathway, thereby facilitating the maintenance of genome integrity by preventing the accumulation of highly toxic repair intermediates.
